L-lysine biosynthesis via DAP pathway in Pedobacter cryophilus

Class: Amino-acid biosynthesis. Proteins placed by automatic annotation (unreviewed entries).

Sub-pathway: (S)-tetrahydrodipicolinate from L-aspartate
Step 1 of 4: aspartate kinase (EC 2.7.2.4). Genes: FA046_15305 (A0A4U1BV92), FA046_10040 (A0A4V5P0G3)
  L-aspartate + ATP = 4-phospho-L-aspartate + ADP [RHEA:23776]
Step 1 of 4: aspartate kinase (EC 2.7.2.4); homoserine dehydrogenase (EC 1.1.1.3). Genes: thrA (FA046_01590, A0A4U1C502)
  L-aspartate + ATP = 4-phospho-L-aspartate + ADP [RHEA:23776]
  L-homoserine + NADP(+) = L-aspartate 4-semialdehyde + NADPH + H(+) [RHEA:15761]
  L-homoserine + NAD(+) = L-aspartate 4-semialdehyde + NADH + H(+) [RHEA:15757]
Step 2 of 4: aspartate-semialdehyde dehydrogenase (EC 1.2.1.11). Genes: asd (FA046_00170, A0A4U1C692)
  L-aspartate 4-semialdehyde + phosphate + NADP(+) = 4-phospho-L-aspartate + NADPH + H(+) [RHEA:24284]
Step 3 of 4: 4-hydroxy-tetrahydrodipicolinate synthase (EC 4.3.3.7). Genes: dapA (FA046_06500, A0A4U1BZW4)
  L-aspartate 4-semialdehyde + pyruvate = (2S,4S)-4-hydroxy-2,3,4,5-tetrahydrodipicolinate + H2O + H(+) [RHEA:34171]
Step 4 of 4: 4-hydroxy-tetrahydrodipicolinate reductase (EC 1.17.1.8). Genes: dapB (FA046_11495, A0A4U1C0Z7)
  (S)-2,3,4,5-tetrahydrodipicolinate + NAD(+) + H2O = (2S,4S)-4-hydroxy-2,3,4,5-tetrahydrodipicolinate + NADH + H(+) [RHEA:35323]
  (S)-2,3,4,5-tetrahydrodipicolinate + NADP(+) + H2O = (2S,4S)-4-hydroxy-2,3,4,5-tetrahydrodipicolinate + NADPH + H(+) [RHEA:35331]

Sub-pathway: DL-2,6-diaminopimelate from LL-2,6-diaminopimelate
Step 1 of 1: diaminopimelate epimerase (EC 5.1.1.7). Genes: dapF (FA046_03240, A0A4U1C499)
  (2S,6S)-2,6-diaminopimelate = meso-2,6-diaminopimelate [RHEA:15393]

Sub-pathway: L-lysine from DL-2,6-diaminopimelate
Step 1 of 1: diaminopimelate decarboxylase (EC 4.1.1.20). Genes: lysA (FA046_10035, A0A4U1BXF3)
  meso-2,6-diaminopimelate + H(+) = L-lysine + CO2 [RHEA:15101]
